MapMan bin: 2 > 1 > 1 > 4 > 2
Species: Solanum tuberosum
Database: MapMan bin assignment (Mercator4 v7, UniTato)
Identifier: 2.1.1.4.2
Parent bin: 2 > 1 > 1 > 4

Genes assigned to this bin (1):
- Soltu.DM.07G000470
